Guanine degradation in Vibrio fortis

Class: Purine metabolism. Proteins placed by automatic annotation (unreviewed entries).

Sub-pathway: xanthine from guanine
Step 1 of 1: guanine deaminase (EC 3.5.4.3). Genes: VFDL14_10380 (A0A066UKA5)
  guanine + H2O + H(+) = xanthine + NH4(+) [RHEA:14665]
